# Secondary metabolism > phenolics > flavonoid biosynthesis > polyketide/acetate pathway > enoyl-CoA hydratase (ECH)

Organism: Lolium perenne
Source: MapMan bin assignment (PLAZA 5.0)

Genes assigned to this bin (1):
- V3.Lp_chr3_0G17092

Identifier: 9.2.2.1.1
Parent bin: Secondary metabolism > phenolics > flavonoid biosynthesis > polyketide/acetate pathway
